Viral life cycle - HIV-1 - Tessaracoccus defluvii
KEGG pathway tdf03250
Organism: Tessaracoccus defluvii (Prokaryotes > Bacteria > Actinomycetota > Tessaracoccus)
Projected from a reference pathway through KEGG orthologs, so not all of it need apply to this organism.
Class: Genetic Information Processing > Information processing in viruses

[Genes]
H9L22_02525: peptidylprolyl isomerase [K03767; EC 5.2.1.8]
